# Pentose and glucuronate interconversions - Anaerotruncus colihominis
KEGG pathway acol00040
Organism: Anaerotruncus colihominis (Prokaryotes > Bacteria > Clostridia > Anaerotruncus)
Projected from a reference pathway through KEGG orthologs, so not all of it need apply to this organism.
Class: Metabolism > Carbohydrate metabolism

Reactions
* D-Xylulose <=> D-Xylulose 5-phosphate. ATP + D-Xylulose <=> ADP + D-Xylulose 5-phosphate (R01639, EC 2.7.1.17). Catalysed by xylulokinase: xylB (K5I23_14490), xylB (K5I23_04405), xylB (K5I23_05425), K5I23_08690.
* D-Glucose 1-phosphate => UDP-glucose. UTP + D-Glucose 1-phosphate <=> Diphosphate + UDP-glucose (R00289, EC 2.7.7.9). Catalysed by UTP--glucose-1-phosphate uridylyltransferase: galU (K5I23_12375).
* D-Altronate => 2-Dehydro-3-deoxy-D-gluconate. D-Altronate <=> 2-Dehydro-3-deoxy-D-gluconate + H2O (R01540, EC 4.2.1.7). Catalysed by altronate dehydratase small subunit: K5I23_17080; altronate dehydratase large subunit: K5I23_17075.
* 3-Dehydro-L-gulonate => 3-Dehydro-L-gulonate 6-phosphate. 3-Dehydro-L-gulonate + ATP <=> 3-Dehydro-L-gulonate 6-phosphate + ADP (R07127, EC 2.7.1.53). Catalysed by L-xylulokinase: K5I23_03270, K5I23_06675.
* L-Xylulose <=> L-Xylulose 5-phosphate. ATP + L-Xylulose <=> ADP + L-Xylulose 5-phosphate (R01901, EC 2.7.1.53). Catalysed by L-xylulokinase: K5I23_03270, K5I23_06675.
* D-Xylono-1,4-lactone => D-Xylonate. D-Xylono-1,4-lactone + H2O <=> D-Xylonate (R02428, EC 3.1.1.68). Catalysed by D-xylono/L-arabinono-1,4-lactonase: K5I23_03145.
* 2-Dehydro-3-deoxy-D-gluconate <=> (4S)-4,6-Dihydroxy-2,5-dioxohexanoate. 2-Dehydro-3-deoxy-D-gluconate + NAD+ <=> (4S)-4,6-Dihydroxy-2,5-dioxohexanoate + NADH + H+ (R01542, EC 1.1.1.127). Catalysed by 2-dehydro-3-deoxy-D-gluconate 5-dehydrogenase: kduD (K5I23_14860), K5I23_03155.
* D-Ribulose 5-phosphate <=> D-Xylulose 5-phosphate (R01529, EC 5.1.3.1). Catalysed by ribulose-phosphate 3-epimerase: rpe (K5I23_03325), K5I23_04780.
* D-Arabinose <=> D-Ribulose (R01577, EC 5.3.1.3). Catalysed by L-fucose/D-arabinose isomerase: K5I23_08715.
* D-Ribulose <=> D-Ribulose 5-phosphate. ATP + D-Ribulose <=> ADP + D-Ribulose 5-phosphate (R01526, EC 2.7.1.16). Catalysed by L-ribulokinase: K5I23_06650; ribulokinase: K5I23_08710.
* D-Ribulose 1-phosphate <=> Glycerone phosphate + Glycolaldehyde (R12696, EC 4.1.2.17). Catalysed by L-fuculose-phosphate aldolase: K5I23_08705, K5I23_10195, K5I23_06655.
* L-Ribulose <=> L-Ribulose 5-phosphate. ATP + L-Ribulose <=> ADP + L-Ribulose 5-phosphate (R02439, EC 2.7.1.16). Catalysed by L-ribulokinase: K5I23_06650; ribulokinase: K5I23_08710.
* L-Ribulose 5-phosphate <=> L-Xylulose 5-phosphate (R03244, EC 5.1.3.22). Catalysed by L-ribulose-5-phosphate 3-epimerase: K5I23_15040, K5I23_06660.
* L-Ribulose 5-phosphate <=> D-Xylulose 5-phosphate (R05850, EC 5.1.3.4). Catalysed by L-ribulose-5-phosphate 4-epimerase: araD (K5I23_15045).
